Organism: Aquilegia oxysepala
Source: MapMan bin assignment (PLAZA 5.0)

Genes assigned to this bin (1):
- Aqoxy1G01318

MapMan bin: DNA damage response > nucleotide excision repair (NER) > multi-functional TFIIh complex > CAK kinase module > cyclin-dependent kinase subunit
Identifier: 14.6.3.1.3
Parent bin: DNA damage response > nucleotide excision repair (NER) > multi-functional TFIIh complex > CAK kinase module
